Organism: Puniceibacterium antarcticum. Proteins placed by automatic annotation (unreviewed entries).

Sub-pathway: CDP-diacylglycerol from sn-glycerol 3-phosphate
Step 1 of 3: glycerol-3-phosphate 1-O-acyltransferase (EC 2.3.1.15). Genes: P775_05455 (A0A2G8RI29)
  sn-glycerol 3-phosphate + an acyl-CoA = a 1-acyl-sn-glycero-3-phosphate + CoA [RHEA:15325]
Step 3 of 3: phosphatidate cytidylyltransferase (EC 2.7.7.41). Genes: P775_15250 (A0A2G8RD46)
  a 1,2-diacyl-sn-glycero-3-phosphate + CTP + H(+) = a CDP-1,2-diacyl-sn-glycerol + diphosphate [RHEA:16229]

Pathway: CDP-diacylglycerol biosynthesis (phospholipid metabolism) in Puniceibacterium antarcticum.
